2-deoxy-D-ribose 1-phosphate degradation in Halopelagius inordinatus

Class: Carbohydrate degradation. Proteins placed by automatic annotation (unreviewed entries).

Sub-pathway: D-glyceraldehyde 3-phosphate and acetaldehyde from 2-deoxy-alpha-D-ribose 1-phosphate
Step 2 of 2: deoxyribose-phosphate aldolase (EC 4.1.2.4). Genes: deoC (SAMN04488063_2170, A0A1I2S462)
  2-deoxy-D-ribose 5-phosphate = D-glyceraldehyde 3-phosphate + acetaldehyde [RHEA:12821]
